# Protein homeostasis > proteolysis > metallopeptidase activities > FtsH endopeptidase activities > FtsH mitochondrial protease complexes

Organism: Malus domestica
Source: MapMan bin assignment (PLAZA 5.0)

Protein homeostasis > proteolysis > metallopeptidase activities > FtsH endopeptidase activities > FtsH mitochondrial protease complexes > component FtsH4/11 (4):
- MD15G1058500
- MD15G1058100
- MD06G1038500
- MD08G1063300

Protein homeostasis > proteolysis > metallopeptidase activities > FtsH endopeptidase activities > FtsH mitochondrial protease complexes > FtsH3/10 matrix-AAA protease heterodimers (6):
- MD03G1088400
- MD09G1016800
- MD17G1017200
- MD11G1097400
- MD03G1088300
- MD04G1130900

Identifier: 19.4.5.8.1
Parent bin: Protein homeostasis > proteolysis > metallopeptidase activities > FtsH endopeptidase activities
Child terms with annotated genes: Protein homeostasis > proteolysis > metallopeptidase activities > FtsH endopeptidase activities > FtsH mitochondrial protease complexes > component FtsH4/11 (4); Protein homeostasis > proteolysis > metallopeptidase activities > FtsH endopeptidase activities > FtsH mitochondrial protease complexes > FtsH3/10 matrix-AAA protease heterodimers (6)
